Phenylalanine, tyrosine and tryptophan biosynthesis - Lacunisphaera limnophila
KEGG pathway obg00400
Organism: Lacunisphaera limnophila (Prokaryotes > Bacteria > Verrucomicrobiota > Lacunisphaera)
The steps and any description are KEGG's general ones. This genome's genes are matched to them by orthology.
Class: Metabolism > Amino acid metabolism

## Shikimate pathway, phosphoenolpyruvate + erythrose-4P => chorismate (module M00022, partly present)
(1) Phosphoenolpyruvate + D-Erythrose 4-phosphate => 2-Dehydro-3-deoxy-D-arabino-heptonate 7-phosphate. Phosphoenolpyruvate + D-Erythrose 4-phosphate + H2O <=> 2-Dehydro-3-deoxy-D-arabino-heptonate 7-phosphate + Orthophosphate (R01826, EC 2.5.1.54). Catalysed by 3-deoxy-7-phosphoheptulonate synthase: aroG (Verru16b_01624), aroF_1 (Verru16b_00980); 3-deoxy-7-phosphoheptulonate synthase: aroF_2 (Verru16b_01632).
(2) 2-Dehydro-3-deoxy-D-arabino-heptonate 7-phosphate => 3-Dehydroquinate. 2-Dehydro-3-deoxy-D-arabino-heptonate 7-phosphate <=> 3-Dehydroquinate + Orthophosphate (R03083, EC 4.2.3.4). Catalysed by 3-dehydroquinate synthase: aroB (Verru16b_01734).
(3) 3-Dehydroquinate <=> 3-Dehydroshikimate. 3-Dehydroquinate <=> 3-Dehydroshikimate + H2O (R03084, EC 4.2.1.10). Catalysed by 3-dehydroquinate dehydratase II: aroQ (Verru16b_02575).
(4) 3-Dehydroshikimate <=> Shikimate. Reaction R02413. No gene is listed for this step.
(5) Shikimate => Shikimate 3-phosphate. ATP + Shikimate <=> ADP + Shikimate 3-phosphate (R02412, EC 2.7.1.71). Catalysed by shikimate kinase: aroK (Verru16b_01982).
(6) Shikimate 3-phosphate <=> 5-O-(1-Carboxyvinyl)-3-phosphoshikimate. Phosphoenolpyruvate + Shikimate 3-phosphate <=> Orthophosphate + 5-O-(1-Carboxyvinyl)-3-phosphoshikimate (R03460, EC 2.5.1.19). Catalysed by 3-phosphoshikimate 1-carboxyvinyltransferase: aroA (Verru16b_02417).
(7) 5-O-(1-Carboxyvinyl)-3-phosphoshikimate => Chorismate. 5-O-(1-Carboxyvinyl)-3-phosphoshikimate <=> Chorismate + Orthophosphate (R01714, EC 4.2.3.5). Catalysed by chorismate synthase: aroC (Verru16b_00766).

## Tryptophan biosynthesis, chorismate => tryptophan (module M00023, partly present)
(1) Chorismate => Anthranilate. Chorismate + Ammonia <=> Anthranilate + Pyruvate + H2O (R00985, EC 4.1.3.27). Catalysed by anthranilate synthase component I: trpE (Verru16b_02658); anthranilate synthase component II: trpG (Verru16b_00434). Alternatively: Chorismate + L-Glutamine <=> Anthranilate + Pyruvate + L-Glutamate (R00986, EC 4.1.3.27). Catalysed by anthranilate synthase component I: trpE; anthranilate synthase component II: trpG.
(2) Anthranilate <=> N-(5-Phospho-D-ribosyl)anthranilate. N-(5-Phospho-D-ribosyl)anthranilate + Diphosphate <=> Anthranilate + 5-Phospho-alpha-D-ribose 1-diphosphate (R01073, EC 2.4.2.18). Catalysed by anthranilate phosphoribosyltransferase: trpD (Verru16b_02494).
(3) N-(5-Phospho-D-ribosyl)anthranilate <=> 1-(2-Carboxyphenylamino)-1-deoxy-D-ribulose 5-phosphate. Reaction R03509. No gene is listed for this step.
(4) 1-(2-Carboxyphenylamino)-1-deoxy-D-ribulose 5-phosphate <=> Indoleglycerol phosphate. 1-(2-Carboxyphenylamino)-1-deoxy-D-ribulose 5-phosphate <=> Indoleglycerol phosphate + CO2 + H2O (R03508, EC 4.1.1.48). Catalysed by indole-3-glycerol phosphate synthase: trpC (Verru16b_03002).
(5) Indoleglycerol phosphate <=> L-Tryptophan. L-Serine + Indoleglycerol phosphate <=> L-Tryptophan + D-Glyceraldehyde 3-phosphate + H2O (R02722, EC 4.2.1.20). Catalysed by tryptophan synthase alpha chain: trpA (Verru16b_02314); tryptophan synthase beta chain: trpB (Verru16b_02967).

## Further reactions
Chorismate <=> Prephenate (R01715, EC 5.4.99.5). Catalysed by chorismate mutase / prephenate dehydratase: pheA (Verru16b_01633).
Prephenate => Phenylpyruvate. Prephenate <=> Phenylpyruvate + H2O + CO2 (R01373, EC 4.2.1.51). Catalysed by chorismate mutase / prephenate dehydratase: pheA.
Phenylpyruvate <=> L-Phenylalanine. L-Phenylalanine + 2-Oxoglutarate <=> Phenylpyruvate + L-Glutamate (R00694, EC 2.6.1.1, 2.6.1.9). Catalysed by aspartate aminotransferase: Verru16b_03079; histidinol-phosphate aminotransferase: hisC2 (Verru16b_00786), hisC (Verru16b_01184).
3-(4-Hydroxyphenyl)pyruvate <=> L-Tyrosine. L-Tyrosine + 2-Oxoglutarate <=> 3-(4-Hydroxyphenyl)pyruvate + L-Glutamate (R00734, EC 2.6.1.1, 2.6.1.9). Catalysed by aspartate aminotransferase: Verru16b_03079; histidinol-phosphate aminotransferase: hisC2, hisC.
L-Arogenate => L-Phenylalanine. L-Arogenate <=> L-Phenylalanine + H2O + CO2 (R00691, EC 4.2.1.51). Catalysed by chorismate mutase / prephenate dehydratase: pheA.
Indoleglycerol phosphate <=> Indole. Indoleglycerol phosphate <=> Indole + D-Glyceraldehyde 3-phosphate (R02340, EC 4.2.1.20). Catalysed by tryptophan synthase alpha chain: trpA; tryptophan synthase beta chain: trpB.
Indole => L-Tryptophan. L-Serine + Indole <=> L-Tryptophan + H2O (R00674, EC 4.2.1.20). Catalysed by tryptophan synthase alpha chain: trpA; tryptophan synthase beta chain: trpB.
